Pathway: Tryptophan metabolism - Draconibacterium orientale
KEGG pathway dori00380
Organism: Draconibacterium orientale (Prokaryotes > Bacteria > Bacteroidota > Draconibacterium)
Projected from a reference pathway through KEGG orthologs, so not all of it need apply to this organism.
Class: Metabolism > Amino acid metabolism

Reactions:
- 3-Hydroxy-L-kynurenine => 3-Hydroxyanthranilate. 3-Hydroxy-L-kynurenine + H2O <=> 3-Hydroxyanthranilate + L-Alanine (R02668, EC 3.7.1.3). Catalysed by kynureninase: FH5T_04555.
- 5-Hydroxy-L-tryptophan => Serotonin. 5-Hydroxy-L-tryptophan <=> Serotonin + CO2 (R02701, EC 4.1.1.28). Catalysed by aromatic-L-amino-acid/L-tryptophan decarboxylase: FH5T_14760.
- L-Tryptophan => Tryptamine. L-Tryptophan <=> Tryptamine + CO2 (R00685, EC 4.1.1.105, 4.1.1.28). Catalysed by aromatic-L-amino-acid/L-tryptophan decarboxylase: FH5T_14760.
- 3-Hydroxyanthranilate => Cinnavalininate. 2 3-Hydroxyanthranilate + 4 Oxygen <=> Cinnavalininate + 2 Superoxide + 2 Hydrogen peroxide + 2 H+ (R02670, EC 1.11.1.21). Catalysed by catalase-peroxidase: FH5T_15100.
- L-Formylkynurenine => Formylanthranilate. L-Formylkynurenine + H2O <=> Formylanthranilate + L-Alanine (R03936, EC 3.7.1.3). Catalysed by kynureninase: FH5T_04555.
- L-Kynurenine => Anthranilate. L-Kynurenine + H2O <=> Anthranilate + L-Alanine (R00987, EC 3.7.1.3). Catalysed by kynureninase: FH5T_04555.
- 2-Oxoadipate => Glutaryl-CoA. 2-Oxoadipate + CoA + NAD+ <=> Glutaryl-CoA + CO2 + NADH + H+ (R01933, EC 1.2.1.-). Catalysed by dihydrolipoyl dehydrogenase: FH5T_01005, FH5T_12570; 2-oxoglutarate dehydrogenase E2 component (dihydrolipoamide succinyltransferase): FH5T_18930.
- 5-Hydroxykynurenine => 5-Hydroxykynurenamine. 5-Hydroxykynurenamine + CO2 <=> 5-Hydroxykynurenine (R04909, EC 4.1.1.28). Catalysed by aromatic-L-amino-acid/L-tryptophan decarboxylase: FH5T_14760.
